Oxidoreductases: acting on a peroxide as acceptor (EC 1.11) in the metabolic network rhea_MYCS2 of Mycolicibacterium smegmatis (strain ATCC 700084 / mc(2)155) (Mycobacterium smegmatis)

- lipoyl-dependent peroxiredoxin: N(6)-[(R)-lipoyl]-L-lysyl-[lipoyl-carrier protein] + an alcohol + H2O <=> N(6)-[(R)-dihydrolipoyl]-L-lysyl-[lipoyl-carrier protein] + a hydroperoxide [generic compartment 1]. Genes: MSMEG_4891 or MSMEG_4890. EC 1.11.1.28
- catalase peroxidase: AH2 + H2O2 <=> A + 2 H2O [generic compartment 1]. Genes: MSMEG_6384 or MSMEG_3461 or MSMEG_3729. EC 1.11.1.21
- catalase peroxidase: 2 H2O2 <=> O2 + 2 H2O [generic compartment 1]. Genes: MSMEG_6384 or MSMEG_3461 or MSMEG_3729. EC 1.11.1.21
